Pentose phosphate pathway in Paenibacillus monticola

Class: Carbohydrate degradation. Proteins placed by automatic annotation (unreviewed entries).

Sub-pathway: D-ribose 5-phosphate from D-ribulose 5-phosphate (non-oxidative stage)
Step 1 of 1: ribose-5-phosphate isomerase (EC 5.3.1.6). Genes: rpiA (GJB61_05340, A0A7X2L064)
  aldehydo-D-ribose 5-phosphate = D-ribulose 5-phosphate [RHEA:14657]

Sub-pathway: D-glyceraldehyde 3-phosphate and beta-D-fructose 6-phosphate from D-ribose 5-phosphate and D-xylulose 5-phosphate (non-oxidative stage)
Step 2 of 3: transaldolase (EC 2.2.1.2). Genes: fsa (GJB61_05360, A0A7X2H2P4)
  D-sedoheptulose 7-phosphate + D-glyceraldehyde 3-phosphate = D-erythrose 4-phosphate + beta-D-fructose 6-phosphate [RHEA:17053]

Sub-pathway: D-ribulose 5-phosphate from D-glucose 6-phosphate (oxidative stage)
Step 1 of 3: glucose-6-phosphate dehydrogenase (NADP(+)) (EC 1.1.1.49); glucose-6-phosphate dehydrogenase [NAD(P)(+)] (EC 1.1.1.363). Genes: zwf (GJB61_26120, A0A7X2HAA3), zwf (GJB61_16845, A0A7X2L2X8)
  D-glucose 6-phosphate + NADP(+) = 6-phospho-D-glucono-1,5-lactone + NADPH + H(+) [RHEA:15841]
Step 3 of 3: phosphogluconate dehydrogenase (NADP(+)-dependent, decarboxylating) (EC 1.1.1.44). Genes: gndA (GJB61_05930, A0A7X2H2W8)
  6-phospho-D-gluconate + NADP(+) = D-ribulose 5-phosphate + CO2 + NADPH [RHEA:10116]
